L-methionine biosynthesis via de novo pathway in Primorskyibacter sedentarius

Class: Amino-acid biosynthesis. Proteins placed by automatic annotation (unreviewed entries).

Sub-pathway: L-homocysteine from O-succinyl-L-homoserine
Step 1 of 1. Genes: metZ (EDD52_101254, A0A4R3JLG8)
  O-succinyl-L-homoserine + hydrogen sulfide = L-homocysteine + succinate [RHEA:27826]

Sub-pathway: L-homoserine from L-aspartate
Step 1 of 3: aspartate kinase (EC 2.7.2.4). Genes: EDD52_10316 (A0A4V2UPF4)
  L-aspartate + ATP = 4-phospho-L-aspartate + ADP [RHEA:23776]
Step 2 of 3: aspartate-semialdehyde dehydrogenase (EC 1.2.1.11). Genes: asd (EDD52_104112, A0A4R3JJ46)
  L-aspartate 4-semialdehyde + phosphate + NADP(+) = 4-phospho-L-aspartate + NADPH + H(+) [RHEA:24284]

Sub-pathway: O-acetyl-L-homoserine from L-homoserine
Step 1 of 1: homoserine O-acetyltransferase (EC 2.3.1.31). Genes: metAA (EDD52_12236, A0A4V2UMY0)
  L-homoserine + acetyl-CoA = O-acetyl-L-homoserine + CoA [RHEA:13701]

Not placed at a step:
Other members. Genes: EDD52_13714 (A0A4R3ISZ2)
